# Biosynthesis of unsaturated fatty acids - Algoriphagus halophilus
KEGG pathway ahap01040
Organism: Algoriphagus halophilus (Prokaryotes > Bacteria > Bacteroidota > Algoriphagus)
Derived from the reference map by orthology, which does not show that the pathway is active here.
Only part of this genome's gene assignments is listed here.
Class: Metabolism > Lipid metabolism

[Reactions]
* Octadecanoyl-[acyl-carrier protein] => Oleoyl-[acyl-carrier protein]. Octadecanoyl-[acyl-carrier protein] + 2 Reduced ferredoxin + Oxygen + 2 H+ <=> Oleoyl-[acyl-carrier protein] + 2 Oxidized ferredoxin + 2 H2O (R03370, EC 1.14.19.2). Catalysed by acyl-[acyl-carrier protein] desaturase: V8V91_12250.
